LPS lipid A biosynthesis in Actinomadura montaniterrae

Class: Bacterial outer membrane biogenesis. Proteins placed by automatic annotation (unreviewed entries).

Member: UDP-N-acetylglucosamine diphosphorylase (EC 2.7.7.23); glucosamine-1-phosphate N-acetyltransferase (EC 2.3.1.157). Genes: glmU (F9B16_23970, A0A6L3VXJ0)
  N-acetyl-alpha-D-glucosamine 1-phosphate + UTP + H(+) = UDP-N-acetyl-alpha-D-glucosamine + diphosphate [RHEA:13509]
  alpha-D-glucosamine 1-phosphate + acetyl-CoA = N-acetyl-alpha-D-glucosamine 1-phosphate + CoA + H(+) [RHEA:13725]
